# Circadian rhythm - plant - Triticum dicoccoides (wild emmer wheat)
KEGG pathway tdc04712
Organism: Triticum dicoccoides (wild emmer wheat) (Eukaryotes > Plants > Monocots > Grass family)
Genes are placed on KEGG's reference pathway by orthology. The organism may not use every step.
Class: Organismal Systems > Environmental adaptation

## Interactions and regulation (reference wiring, genes placed by orthology)
The complex of 119285499 [PHYB]/119296307 [PHYB] + 119323988 [PIF3]/119364251 [PIF3] induces expression of 119328663 [LHY]/119335354 [LHY].
119328663 [LHY]/119335354 [LHY] represses expression of 119317131 [TOC1]/119322672 [TOC1] and 119318681 [TCP21] group (119318681 [TCP21], 119319315 [TCP21], 119321640 [TCP21], 119325319 [TCP21], 119359715 [TCP21], 119368043 [TCP21]).
119317131 [TOC1]/119322672 [TOC1] inhibits 119318681 [TCP21] group.
119317131 [TOC1]/119322672 [TOC1] represses expression of 119275148 [GI].
119323988 [PIF3]/119364251 [PIF3] binds 119285499 [PHYB]/119296307 [PHYB].
119295337 [ELF3] inhibits 119285499 [PHYB]/119296307 [PHYB].
119285499 [PHYB]/119296307 [PHYB] changes state to 119285499 [PHYB]/119296307 [PHYB].
119285348 [PRR7] group (119285348 [PRR7], 119290742 [PRR7], 119353100 [PRR7], 119362183 [PRR7]) represses expression of 119328663 [LHY]/119335354 [LHY].
119294858 [PHYA] changes state to 119294858 [PHYA].
119323988 [PIF3]/119364251 [PIF3] binds 119294858 [PHYA].
119316934 [CRY1] group (119316934 [CRY1], 119324109 [CRY1], 119355330 [CRY1], 119364455 [CRY1], 119317171 [CRY2]) inhibits the complex of 119318039 [RFWD2] group (119318039 [RFWD2], 119319526 [RFWD2], 119322881 [RFWD2], 119326513 [RFWD2]) + 119295337 [ELF3] and 119318039 [RFWD2] group.
119318039 [RFWD2] group inhibits 119267389 [HY5] group (119267389 [HY5], 119275277 [HY5], 119316609 [HY5], 119323763 [HY5], 119331663 [HY5], 119341770 [HY5]) by ubiquitination.
The complex of 119318039 [RFWD2] group + 119295337 [ELF3] inhibits 119275148 [GI] by ubiquitination.
119275148 [GI] activates the complex of 119285942 [FKF1] + 119275148 [GI] and 119275148 [GI].
119275148 [GI] inhibits 119317131 [TOC1]/119322672 [TOC1] by ubiquitination.

## Genes
119300036: chalcone synthase 2 [K00660; EC 2.3.1.74]
119300456: chalcone synthase 2-like [K00660; EC 2.3.1.74]
119316879: chalcone synthase 2-like [K00660; EC 2.3.1.74]
119316888: chalcone synthase 2-like [K00660; EC 2.3.1.74]
119316897: chalcone synthase 2-like [K00660; EC 2.3.1.74]
119316912: chalcone synthase 2-like [K00660; EC 2.3.1.74]
119316920: chalcone synthase 2-like [K00660; EC 2.3.1.74]
119316929: chalcone synthase 2-like [K00660; EC 2.3.1.74]
119341264: chalcone synthase 2-like [K00660; EC 2.3.1.74]
119349646: chalcone synthase 2-like [K00660; EC 2.3.1.74]
119349729: chalcone synthase 2-like [K00660; EC 2.3.1.74]
119352754: chalcone synthase 2-like [K00660; EC 2.3.1.74]
119352759: chalcone synthase 2-like [K00660; EC 2.3.1.74]
119352829: chalcone synthase 2-like [K00660; EC 2.3.1.74]
119356930: chalcone synthase 2-like [K00660; EC 2.3.1.74]
119357412: chalcone synthase 2-like [K00660; EC 2.3.1.74]
119361794: chalcone synthase 2-like [K00660; EC 2.3.1.74]
119361861: chalcone synthase 2 [K00660; EC 2.3.1.74]
119366176: chalcone synthase 2-like [K00660; EC 2.3.1.74]
119366541: chalcone synthase 2-like [K00660; EC 2.3.1.74]
119284858: casein kinase II subunit alpha-2-like [K03097; EC 2.7.11.1]
119291283: casein kinase II subunit alpha-2-like [K03097; EC 2.7.11.1]
119303243: casein kinase II subunit alpha-2-like [K03097; EC 2.7.11.1]
119303253: casein kinase II subunit alpha-2-like [K03097; EC 2.7.11.1]
119311916: casein kinase II subunit alpha-2-like isoform X1 [K03097; EC 2.7.11.1]
119311923: casein kinase II subunit alpha-2-like [K03097; EC 2.7.11.1]
119354734: casein kinase II subunit alpha-2 isoform X1 [K03097; EC 2.7.11.1]
119363885: casein kinase II subunit alpha-2-like isoform X1 [K03097; EC 2.7.11.1]
119275544: putative casein kinase II subunit beta-4 [K03115]
119292276: putative casein kinase II subunit beta-4 [K03115]
119304342: putative casein kinase II subunit beta-4 [K03115]
119339394: putative casein kinase II subunit beta-4 [K03115]
119354585: putative casein kinase II subunit beta-4 isoform X1 [K03115]
119355932: casein kinase II subunit beta-1-like [K03115]
119365080: casein kinase II subunit beta-1-like [K03115]
119318039: E3 ubiquitin-protein ligase COP1-like [K10143; EC 2.3.2.27]
119319526: WD repeat-containing protein RUP2-like [K10143; EC 2.3.2.27]
119322881: E3 ubiquitin-protein ligase COP1-like [K10143; EC 2.3.2.27]
119326513: WD repeat-containing protein RUP2-like [K10143; EC 2.3.2.27]
119285942: flavin-binding kelch repeat F-box protein 1 [K12116]
119316934: cryptochrome 1 [K12118]
119324109: cryptochrome 1 [K12118]
119355330: cryptochrome 1 [K12118]
119364455: cryptochrome 1 [K12118]
119317171: cryptochrome-1-like [K12119]
119294858: phytochrome A type 3-like [K12120]
119285499: phytochrome B [K12121]
119296307: phytochrome B [K12121]
119275148: protein GIGANTEA [K12124]
119295337: ELF3-like protein 2 [K12125]
119323988: transcription factor APG-like isoform X1 [K12126]
119364251: transcription factor APG-like isoform X1 [K12126]
119317131: pseudo-response regulator 1 [K12127]
119322672: pseudo-response regulator 1 [K12127]
119285348: pseudo-response regulator 7 [K12129]
119290742: pseudo-response regulator 7 [K12129]
119353100: pseudo-response regulator 7 [K12129]
119362183: pseudo-response regulator 7 [K12129]
119328663: protein LHY-like [K12133]
119335354: protein CCA1-like [K12133]
119318681: transcription factor TCP21-like [K16221]
119319315: transcription factor TCP7-like [K16221]
119321640: transcription factor TCP7-like [K16221]
119325319: transcription factor TCP7-like [K16221]
119359715: transcription factor TCP7-like [K16221]
119368043: transcription factor TCP7-like [K16221]
119275392: protein RICE FLOWERING LOCUS T 1-like [K16223]
119309423: protein FLOWERING LOCUS T-like [K16223]
119315769: protein FLOWERING LOCUS T-like [K16223]
119325179: protein FLOWERING LOCUS T-like [K16223]
119364701: protein FLOWERING LOCUS T-like [K16223]
119368476: protein FLOWERING LOCUS T-like [K16223]
119267389: transcription factor HY5-like [K16241]
119275277: transcription factor HY5-like [K16241]
119316609: transcription factor HY5-like [K16241]
119323763: transcription factor HY5-like [K16241]
119331663: transcription factor HY5-like [K16241]
119341770: transcription factor HY5-like [K16241]
